Organism: Lolium perenne
Source: MapMan bin assignment (PLAZA 5.0)

Genes assigned to this bin (3):
- V3.Lp_chr4_0G18964
- V3.Lp_chr4_0G2416
- V3.Lp_chr7_0.1G1480

MapMan bin: Protein homeostasis > protein quality control > cytosolic  Hsp70 chaperone system > nucleotide exchange factor (FES1)
Identifier: 19.1.5.3
Parent bin: Protein homeostasis > protein quality control > cytosolic  Hsp70 chaperone system
